Biotin biosynthesis in Methanomethylovorans hollandica DSM 15978

Genome GCF_000328665.1 (Euryarchaeota); 3 of 8 orthologous groups present.

- UbiE, Ubiquinone/menaquinone biosynthesis C-methylase UbiE/MenG (COG2226): METHO_RS00380 (WP_015323540.1, 208 aa), METHO_RS01650 (WP_015323776.1, 224 aa), METHO_RS01780 (WP_245546317.1, 230 aa), METHO_RS06355 (WP_015324712.1, 256 aa), METHO_RS07480 (WP_015324933.1, 278 aa), METHO_RS07530 (WP_015324944.1, 233 aa), METHO_RS07560 (WP_048831286.1, 292 aa), METHO_RS10350 (WP_015325488.1, 655 aa), METHO_RS11350 (WP_216594305.1, 219 aa)
- BioB, Biotin synthase (COG0502; EC 2.8.1.6): METHO_RS00105 (WP_015323490.1, 349 aa)
- BirA2, Biotin-protein ligase (COG0340; EC 6.3.4.15): METHO_RS03835 (WP_015324205.1, 325 aa)
Not found in this genome: CypX (COG2124), BioW (COG1424), BioF (COG0156), BioA (COG0161), BioD (COG0132)
